betulinate biosynthesis

Organism: Rosa chinensis
Source: RchinensisCyc enzyme list, placed on PMN pathways by enzyme name (computationally predicted pathway/genome database)

Reaction steps:
1. lupeol + NADPH + dioxygen + H+ => betulin + NADP+ + H2O (EC 1.14.13; RXN-13497)
   enzyme: beta-amyrin 28-monooxygenase, encoded by RcHm_v2.0_Chr5g0018501, RcHm_v2.0_Chr5g0018521, RcHm_v2.0_Chr5g0018551, RcHm_v2.0_Chr5g0024681, RcHm_v2.0_Chr5g0024711, RcHm_v2.0_Chr5g0024721, RcHm_v2.0_Chr5g0024791, RcHm_v2.0_Chr5g0026691, RcHm_v2.0_Chr2g0129461, RcHm_v2.0_Chr1g0325391, RcHm_v2.0_Chr1g0355301, RcHm_v2.0_Chr1g0355311, RcHm_v2.0_Chr1g0355321, RcHm_v2.0_Chr1g0355331, RcHm_v2.0_Chr1g0355341, RcHm_v2.0_Chr1g0355351, RcHm_v2.0_Chr4g0384961, RcHm_v2.0_Chr4g0384991, RcHm_v2.0_Chr4g0393701, RcHm_v2.0_Chr4g0393721, RcHm_v2.0_Chr4g0393731, RcHm_v2.0_Chr4g0393751, RcHm_v2.0_Chr4g0393761, RcHm_v2.0_Chr4g0393771, RcHm_v2.0_Chr4g0393781, RcHm_v2.0_Chr4g0393831, RcHm_v2.0_Chr7g0177321, RcHm_v2.0_Chr7g0177351, RcHm_v2.0_Chr7g0177361, RcHm_v2.0_Chr2g0153901, RcHm_v2.0_Chr1g0340921, RcHm_v2.0_Chr4g0433371, RcHm_v2.0_Chr4g0433791, RcHm_v2.0_Chr4g0433801, RcHm_v2.0_Chr4g0433811, RcHm_v2.0_Chr4g0433821, RcHm_v2.0_Chr4g0433841, RcHm_v2.0_Chr4g0433851
2. betulin + NADPH + H+ + dioxygen => betulinic aldehyde + NADP+ + 2 H2O (EC 1.14.19; RXN-13498)
   enzyme: beta-amyrin 28-monooxygenase, encoded by RcHm_v2.0_Chr5g0018501, RcHm_v2.0_Chr5g0018521, RcHm_v2.0_Chr5g0018551, RcHm_v2.0_Chr5g0024681, RcHm_v2.0_Chr5g0024711, RcHm_v2.0_Chr5g0024721, RcHm_v2.0_Chr5g0024791, RcHm_v2.0_Chr5g0026691, RcHm_v2.0_Chr2g0129461, RcHm_v2.0_Chr1g0325391, RcHm_v2.0_Chr1g0355301, RcHm_v2.0_Chr1g0355311, RcHm_v2.0_Chr1g0355321, RcHm_v2.0_Chr1g0355331, RcHm_v2.0_Chr1g0355341, RcHm_v2.0_Chr1g0355351, RcHm_v2.0_Chr4g0384961, RcHm_v2.0_Chr4g0384991, RcHm_v2.0_Chr4g0393701, RcHm_v2.0_Chr4g0393721, RcHm_v2.0_Chr4g0393731, RcHm_v2.0_Chr4g0393751, RcHm_v2.0_Chr4g0393761, RcHm_v2.0_Chr4g0393771, RcHm_v2.0_Chr4g0393781, RcHm_v2.0_Chr4g0393831, RcHm_v2.0_Chr7g0177321, RcHm_v2.0_Chr7g0177351, RcHm_v2.0_Chr7g0177361, RcHm_v2.0_Chr2g0153901, RcHm_v2.0_Chr1g0340921, RcHm_v2.0_Chr4g0433371, RcHm_v2.0_Chr4g0433791, RcHm_v2.0_Chr4g0433801, RcHm_v2.0_Chr4g0433811, RcHm_v2.0_Chr4g0433821, RcHm_v2.0_Chr4g0433841, RcHm_v2.0_Chr4g0433851
3. betulinic aldehyde + NADPH + dioxygen => betulinate + NADP+ + H2O (EC 1.14.13; RXN-13499)
   enzyme: beta-amyrin 28-monooxygenase, encoded by RcHm_v2.0_Chr5g0018501, RcHm_v2.0_Chr5g0018521, RcHm_v2.0_Chr5g0018551, RcHm_v2.0_Chr5g0024681, RcHm_v2.0_Chr5g0024711, RcHm_v2.0_Chr5g0024721, RcHm_v2.0_Chr5g0024791, RcHm_v2.0_Chr5g0026691, RcHm_v2.0_Chr2g0129461, RcHm_v2.0_Chr1g0325391, RcHm_v2.0_Chr1g0355301, RcHm_v2.0_Chr1g0355311, RcHm_v2.0_Chr1g0355321, RcHm_v2.0_Chr1g0355331, RcHm_v2.0_Chr1g0355341, RcHm_v2.0_Chr1g0355351, RcHm_v2.0_Chr4g0384961, RcHm_v2.0_Chr4g0384991, RcHm_v2.0_Chr4g0393701, RcHm_v2.0_Chr4g0393721, RcHm_v2.0_Chr4g0393731, RcHm_v2.0_Chr4g0393751, RcHm_v2.0_Chr4g0393761, RcHm_v2.0_Chr4g0393771, RcHm_v2.0_Chr4g0393781, RcHm_v2.0_Chr4g0393831, RcHm_v2.0_Chr7g0177321, RcHm_v2.0_Chr7g0177351, RcHm_v2.0_Chr7g0177361, RcHm_v2.0_Chr2g0153901, RcHm_v2.0_Chr1g0340921, RcHm_v2.0_Chr4g0433371, RcHm_v2.0_Chr4g0433791, RcHm_v2.0_Chr4g0433801, RcHm_v2.0_Chr4g0433811, RcHm_v2.0_Chr4g0433821, RcHm_v2.0_Chr4g0433841, RcHm_v2.0_Chr4g0433851

Genes (38): RcHm_v2.0_Chr5g0018501, RcHm_v2.0_Chr5g0018521, RcHm_v2.0_Chr5g0018551, RcHm_v2.0_Chr5g0024681, RcHm_v2.0_Chr5g0024711, RcHm_v2.0_Chr5g0024721, RcHm_v2.0_Chr5g0024791, RcHm_v2.0_Chr5g0026691, RcHm_v2.0_Chr2g0129461, RcHm_v2.0_Chr1g0325391, RcHm_v2.0_Chr1g0355301, RcHm_v2.0_Chr1g0355311, RcHm_v2.0_Chr1g0355321, RcHm_v2.0_Chr1g0355331, RcHm_v2.0_Chr1g0355341, RcHm_v2.0_Chr1g0355351, RcHm_v2.0_Chr4g0384961, RcHm_v2.0_Chr4g0384991, RcHm_v2.0_Chr4g0393701, RcHm_v2.0_Chr4g0393721, RcHm_v2.0_Chr4g0393731, RcHm_v2.0_Chr4g0393751, RcHm_v2.0_Chr4g0393761, RcHm_v2.0_Chr4g0393771, RcHm_v2.0_Chr4g0393781, RcHm_v2.0_Chr4g0393831, RcHm_v2.0_Chr7g0177321, RcHm_v2.0_Chr7g0177351, RcHm_v2.0_Chr7g0177361, RcHm_v2.0_Chr2g0153901, RcHm_v2.0_Chr1g0340921, RcHm_v2.0_Chr4g0433371, RcHm_v2.0_Chr4g0433791, RcHm_v2.0_Chr4g0433801, RcHm_v2.0_Chr4g0433811, RcHm_v2.0_Chr4g0433821, RcHm_v2.0_Chr4g0433841, RcHm_v2.0_Chr4g0433851

Identifier: PWY-7067
Pathway class: Triterpenoid Biosynthesis
Linked pathways: lupeol -> lupeol biosynthesis
Evidence in the reference record: computational

Summary (from the reference record of this pathway):
Betulinate is a hydroxyl pentacyclic triterpenoic acid that occurs naturally in many plants. As many other triterpenoids betulinate (betulinic acid) has been reported to exhibit a variety of pharmacological effects such as cytotoxic activity [PMID 18835348], activation of insulin secretion in pancreatic β-cells [PMID 14733500], anti-human immunodeficiency virus (HIV) activities [PMID 19520182] and antitumor activity [PMID 20075711] by inducing apoptosis in tumor cells [PMID 15802021]. The cyclization of 2,3-oxidosqualene to form lupeol in this pathway is catalyzed by a oxidosqualene cyclase (lupeol synthase) (see lupeol biosynthesis). A microsomal cytochrome P450-dependent oxidase (CYP716A12) catalyzes a series of oxidation reactions at C-28 of the lupeol backbone which results in the formation of betulinate through the intermediates betulin and probably betulinic aldehyde. The multifunctional lupeol 28-oxidase (CYP716A12) was not only able to carry out the three sequential oxidation steps from lupeol towards betulinate but was also found to catalyze the three-step-oxidation of both α-amyrin to form ursolate (acting as α-amyrin 28-oxidase, see ursolate biosynthesis) and β-amyrin to biosynthesize oleanolate (acting as β-amyrin 28-oxidase, see oleanolate biosynthesis) [PMID 22039103]. Besides the multifunctional Medicago lupeol 28-oxidase another cytochrome P450-dependent oxidase (CYP716A15) has been identified in Vitis vinifera through coexpression analysis and shown to catalyze the same series of oxidations on C-28 of the lupeol core structure to form betulinate [PMID 22039103]. Such multifunctional cytochrome P450's functionalizing substrate backbones with a series of oxidative steps have also been reported in the formation of another triterpenoid, i.e. glycyrrhetinate (see glycyrrhetinate biosynthesis) where β-amyrin 11-oxidase (CYP88D6) and 11-oxo-β-amyrin 30-oxidase (CYP72A154) have been shown to carry out a sequential two (on C-11) and three-step substrate oxidation (on C-30), respectively [PMID 18779566] [PMID 22128119].
